Caspase-3 (CASP3, UniProt Q08DY9)

Organism: Bos taurus
EC: 3.4.22.56

Regulation:
Caspase-3 activates (+) [ICAD:CAD protein]
Granzyme B activates (+) Caspase-3
Caspase-9 activates (+) Caspase-3
Caspase-10 activates (+) Caspase-3
Caspase-8 activates (+) Caspase-3
Caspase-1 activates (+) Caspase-3
Caspase-3 activates (+) D4-GDI, RHO
Caspase-3 activates (+) Poly [ADP-ribose] polymerase 1
Caspase-3 activates (+) Caspase-6
Caspase-3 activates (+) D4-GDI
Caspase-3 activates (+) ICAD, CAD Complex
Caspase-3 activates (+) Spectrin alpha chain, non-erythrocytic 1
Caspase-3 activates (+) DNA-dependent protein kinase catalytic subunit
Caspase-3 activates (+) Retinoblastoma-associated protein
Caspase-3 activates (+) PAK1, PAK2 complex

Function:
Involved in the activation cascade of caspases responsible for apoptosis execution. At the onset of apoptosis it proteolytically cleaves poly(ADP-ribose) polymerase (PARP) at a '216-Asp-|-Gly-217' bond. Cleaves and activates sterol regulatory element binding proteins (SREBPs) between the basic helix-loop-helix leucine zipper domain and the membrane attachment domain. Cleaves and activates caspase-6, -7 and -9. Involved in the cleavage of huntingtin. Triggers cell adhesion in sympathetic neurons through RET cleavage (By similarity).